Tryptophan metabolism - Glycocaulis abyssi
KEGG pathway gaby00380
Organism: Glycocaulis abyssi (Prokaryotes > Bacteria > Alphaproteobacteria > Glycocaulis)
Derived from the reference map by orthology, which does not show that the pathway is active here.
Only part of this genome's gene assignments is listed here.
Class: Metabolism > Amino acid metabolism

[Reactions]
* L-Tryptophan => L-Formylkynurenine. L-Tryptophan + Oxygen <=> L-Formylkynurenine (R00678, EC 1.13.11.11). Catalysed by tryptophan 2,3-dioxygenase: kynA (AB6B38_04220).
* L-Formylkynurenine => L-Kynurenine. L-Formylkynurenine + H2O <=> Formate + L-Kynurenine (R01959, EC 3.5.1.9). Catalysed by arylformamidase: kynB (AB6B38_09835).
* 3-Hydroxyanthranilate => Cinnavalininate. 2 3-Hydroxyanthranilate + 4 Oxygen <=> Cinnavalininate + 2 Superoxide + 2 Hydrogen peroxide + 2 H+ (R02670, EC 1.11.1.21). Catalysed by catalase-peroxidase: katG (AB6B38_09730).
* Formylanthranilate => Anthranilate. Formylanthranilate + H2O <=> Formate + Anthranilate (R00988, EC 3.5.1.9). Catalysed by arylformamidase: kynB.
* 2-Oxoadipate => Glutaryl-CoA. 2-Oxoadipate + CoA + NAD+ <=> Glutaryl-CoA + CO2 + NADH + H+ (R01933, EC 1.2.1.-). Catalysed by dihydrolipoyl dehydrogenase: lpdA (AB6B38_03740), lpdA (AB6B38_09225), lpdA (AB6B38_10375); 2-oxoglutarate dehydrogenase E2 component (dihydrolipoamide succinyltransferase): odhB (AB6B38_10365).
* Glutaryl-CoA => Crotonoyl-CoA. Glutaryl-CoA + Electron-transferring flavoprotein <=> Crotonoyl-CoA + Reduced electron-transferring flavoprotein + CO2 (R02488, EC 1.3.8.6). Catalysed by glutaryl-CoA dehydrogenase: AB6B38_06615.
* Crotonoyl-CoA => (S)-3-Hydroxybutanoyl-CoA. (S)-3-Hydroxybutanoyl-CoA <=> Crotonoyl-CoA + H2O (R03026, EC 4.2.1.17). Catalysed by 3-hydroxyacyl-CoA dehydrogenase / enoyl-CoA hydratase / 3-hydroxybutyryl-CoA epimerase: AB6B38_07905.
* (S)-3-Hydroxybutanoyl-CoA => Acetoacetyl-CoA. (S)-3-Hydroxybutanoyl-CoA + NAD+ <=> Acetoacetyl-CoA + NADH + H+ (R01975, EC 1.1.1.35). Catalysed by 3-hydroxyacyl-CoA dehydrogenase / enoyl-CoA hydratase / 3-hydroxybutyryl-CoA epimerase: AB6B38_07905.
* Acetoacetyl-CoA => Acetyl-CoA. 2 Acetyl-CoA <=> CoA + Acetoacetyl-CoA (R00238, EC 2.3.1.9). Catalysed by acetyl-CoA C-acetyltransferase: AB6B38_05975.
* 5-Hydroxy-N-formylkynurenine => 5-Hydroxykynurenine. 5-Hydroxy-N-formylkynurenine + H2O <=> 5-Hydroxykynurenine + Formate (R04911, EC 3.5.1.9). Catalysed by arylformamidase: kynB.
